# Protein modification > phosphorylation > CAMK protein kinase superfamily > protein kinase (CDPK)

Organism: Zea mays
Source: MapMan bin assignment (MapMan store resource 537)

Genes assigned to this bin (35):
- LOC100192661 (uncharacterized LOC100192661)
- LOC100193514 (Calcium-dependent protein kinase 7)
- LOC100217278 (uncharacterized LOC100217278)
- LOC100273840 (uncharacterized LOC100273840)
- LOC100277352 (putative calcium-dependent protein kinase family protein)
- LOC100280693 (uncharacterized LOC100280693)
- LOC100284681 (uncharacterized LOC100284681)
- LOC100285166 (uncharacterized LOC100285166)
- LOC100285607 (calcium-dependent protein kinase)
- LOC100286149 (calcium-dependent protein kinase)
- LOC100381434 (uncharacterized LOC100381434)
- LOC100383301 (putative calcium-dependent protein kinase family protein)
- LOC100383602 (putative calcium-dependent protein kinase family protein)
- LOC100384476 (uncharacterized LOC100384476)
- LOC100384596 (uncharacterized LOC100384596)
- LOC100502082 (calcium-dependent protein kinase 29)
- LOC101061019 (uncharacterized LOC101061019)
- LOC103625819 (calcium-dependent protein kinase 11)
- LOC103625979 (calcium-dependent protein kinase 9)
- LOC103635404 (calcium-dependent protein kinase 1)
- LOC103636568 (calcium-dependent protein kinase 2)
- LOC103641008 (calcium-dependent protein kinase 8-like)
- LOC103644148 (calcium-dependent protein kinase 11)
- LOC103648263 (calcium-dependent protein kinase 17)
- LOC103648992 (calcium-dependent protein kinase 25)
- LOC103650380 (calcium-dependent protein kinase 27)
- LOC103651095 (calcium-dependent protein kinase 2)
- LOC103653932 (calcium-dependent protein kinase 5)
- LOC541988 (calcium-dependent protein kinase 10)
- LOC542224 (calcium dependent protein kinase)
- LOC542226 (calcium-dependent protein kinase)
- LOC542526 (calcium-dependent protein kinase)
- LOC542703 (calcium-dependent protein kinase 24)
- LOC606407 (calcium-dependent protein kinase ZmCPK11)
- Zm00001d034372

Identifier: 18.4.5.4
Parent bin: Protein modification > phosphorylation > CAMK protein kinase superfamily
